# Selenocompound metabolism - Corynebacterium camporealensis
KEGG pathway ccj00450
Organism: Corynebacterium camporealensis (Prokaryotes > Bacteria > Actinomycetota > Corynebacterium)
The steps and any description are KEGG's general ones. This genome's genes are matched to them by orthology.
Class: Metabolism > Metabolism of other amino acids

Reactions
* L-Selenocysteine => L-Alanine + Hydrogen selenide. L-Selenocysteine + Reduced acceptor <=> Hydrogen selenide + L-Alanine + Acceptor (R03599, EC 4.4.1.16). Catalysed by cysteine desulfurase / selenocysteine lyase: csd (UL81_06200).
* Selenate => Adenylyl selenate. ATP + Selenate <=> Diphosphate + Adenylyl selenate (R04929, EC 2.7.7.4). Catalysed by sulfate adenylyltransferase subunit 1: cysNC (UL81_10505); sulfate adenylyltransferase subunit 2: mmcV (UL81_10510).
* L-Selenocysteine => L-Selenocystathionine. O-Phosphorylhomoserine + L-Selenocysteine <=> L-Selenocystathionine + Orthophosphate (R04944, EC 2.5.1.48). Catalysed by cystathionine gamma-synthase: metB (UL81_09000).
* L-Selenocystathionine => Selenohomocysteine. L-Selenocystathionine + H2O <=> Selenohomocysteine + Ammonia + Pyruvate (R04941, EC 4.4.1.13). Catalysed by cysteine-S-conjugate beta-lyase: metC2 (UL81_08595).
* Selenohomocysteine => L-Selenomethionine. Selenohomocysteine + 5-Methyltetrahydropteroyltri-L-glutamate <=> L-Selenomethionine + Tetrahydropteroyltri-L-glutamate (R09365, EC 2.1.1.14). Catalysed by 5-methyltetrahydropteroyltriglutamate--homocysteine methyltransferase: metE (UL81_00155).
* L-Selenomethionine => Selenomethionyl-tRNA(Met). ATP + L-Selenomethionine + tRNA(Met) <=> AMP + Diphosphate + Selenomethionyl-tRNA(Met) (R04773, EC 6.1.1.10). Catalysed by methionyl-tRNA synthetase: metG (UL81_03910).
* L-Selenocysteine => L-Selenocystathionine. O-Succinyl-L-homoserine + L-Selenocysteine <=> L-Selenocystathionine + Succinate (R04946, EC 2.5.1.48). Catalysed by cystathionine gamma-synthase: metB.
* Selenite => Hydrogen selenide. Hydrogen selenide + 3 NADP+ + 3 H2O <=> Selenite + 3 NADPH + 5 H+ (R03596, EC 1.8.1.9). Catalysed by thioredoxin reductase (NADPH): trxB (UL81_11540).
* Methylselenic acid => Methaneselenol. 2 NADPH + 2 H+ + Methylselenic acid <=> 2 NADP+ + 2 H2O + Methaneselenol (R09372, EC 1.8.1.9). Catalysed by thioredoxin reductase (NADPH): trxB.
